One subsystem of 176090.4 (emmamglass/ProbioticsAndWomensHealth), a genome-scale metabolic model of Streptococcus sinensis: 10 reactions and 3 genes.
The model file names no subsystems; reactions are grouped by the subsystem or pathway that their identifiers have in BiGG, VMH, KEGG or MetaCyc, so a group may be only a fragment of its pathway.
Gene identifiers with a prefix, such as dex:HWD60_13890, appear to be sequence matches in KEGG and can belong to other species.

1. (S)-3-Hydroxyisobutyryl-CoA hydro-lyase, EC 4.2.1.17
   Methacrylyl-CoA + H2O <=> (S)-3-Hydroxyisobutyryl-CoA  (cytosol)
   Genes: dex:HWD60_13890

2. Enoyl-Coa Hydratase, 3-Hydroxyisovaleryl-Coa Forming, EC 4.2.1.17
   Dimethylacryloyl-CoA + H2O <=> 3-Hydroxyisovaleryl-CoA  (cytosol)
   Genes: dex:HWD60_13890

3. Unsaturated Acyl-Coa Hydratase, EC 4.2.1.17
   2-methyl-3-hydroxy-butyryl-CoA <=> Tiglyl-CoA + H2O  (cytosol)
   Genes: dex:HWD60_13890

4. Valine Transaminase, EC 2.6.1.42, 2.6.1.6
   2-Oxoglutarate + L-Valine <=> L-Glutamate + 3-Methyl-2-oxobutanoate  (cytosol)
   Genes: soi:I872_02665

5. Isoleucine Transaminase, EC 2.6.1.42
   L-Isoleucine + 2-Oxoglutarate <=> L-Glutamate + 3MOP  (cytosol)
   Genes: soi:I872_02665

6. BRANCHED-CHAINAMINOTRANSFERLEU-RXN, EC 2.6.1.42, 2.6.1.6, 2.6.1.67
   L-Leucine + 2-Oxoglutarate <=> L-Glutamate + 4MOP  (cytosol)
   Genes: soi:I872_02665

7. 3-methyl-2-oxobutanoate dehydrogenase, 4-Methyl-2-oxopentanoate transforming, EC 1.2.4.4
   4MOP + TPP + H+ <=> 3-Methyl-1-hydroxybutyl-TPP + CO2  (cytosol)
   Genes: stq:Spith_2022

8. 3-methyl-2-oxobutanoate dehydrogenase, 3-Methyl-2-oxopentanoate transforming, EC 1.2.4.4
   3MOP + TPP + H+ <=> 2-Methyl-1-hydroxybutyl-TPP + CO2  (cytosol)
   Genes: stq:Spith_2022

9. 3-methyl-2-oxobutanoate dehydrogenase, EC 1.2.4.4
   TPP + H+ + 3-Methyl-2-oxobutanoate <=> CO2 + 2-Methyl-1-hydroxypropyl-TPP  (cytosol)
   Genes: stq:Spith_2022

10. 3-methyl-2-oxobutanoate dehydrogenase, 2-Methyl-1-hydroxypropyl-ThPP transforming, EC 1.2.4.4
   2-Methyl-1-hydroxypropyl-TPP + Lipoamide <=> TPP + S-(2-Methylpropionyl)-dihydrolipoamide  (cytosol)
   Genes: stq:Spith_2022

Subsystem: Valine, leucine and isoleucine degradation